# Nicotinate and nicotinamide metabolism - Kluyvera cryocrescens
KEGG pathway kcy00760
Organism: Kluyvera cryocrescens (Prokaryotes > Bacteria > Enterobacteria > Kluyvera)
Genes are placed on KEGG's reference pathway by orthology. The organism may not use every step.
Class: Metabolism > Metabolism of cofactors and vitamins

NAD biosynthesis, aspartate => quinolinate => NAD (module M00115, complete in this genome)
1) L-Aspartate => Iminoaspartate. L-Aspartate + Oxygen <=> Iminoaspartate + Hydrogen peroxide (R00481, EC 1.4.3.16). Catalysed by L-aspartate oxidase: nadB (RIN60_05715). Alternatively: L-Aspartate + NAD+ <=> Iminoaspartate + NADH + H+ (R07410, EC 1.4.1.21). Catalysed by aspartate dehydrogenase: RIN60_03880. Alternatively: L-Aspartate + NADP+ <=> Iminoaspartate + NADPH + H+ (R07407, EC 1.4.1.21). Catalysed by aspartate dehydrogenase: RIN60_03880.
2) Iminoaspartate => Quinolinate. Quinolinate + 2 H2O + Orthophosphate <=> Iminoaspartate + Glycerone phosphate (R04292, EC 2.5.1.72). Catalysed by quinolinate synthase: nadA (RIN60_16175).
3) Quinolinate => Nicotinate D-ribonucleotide. Nicotinate D-ribonucleotide + Diphosphate + CO2 <=> Quinolinate + 5-Phospho-alpha-D-ribose 1-diphosphate (R03348, EC 2.4.2.19). Catalysed by nicotinate-nucleotide pyrophosphorylase (carboxylating): nadC (RIN60_18895).
4) Nicotinate D-ribonucleotide <=> Deamino-NAD+. ATP + Nicotinate D-ribonucleotide <=> Diphosphate + Deamino-NAD+ (R03005, EC 2.7.7.1, 2.7.7.18). Catalysed by nicotinate-nucleotide adenylyltransferase: nadD (RIN60_16655); HTH-type transcriptional regulator, transcriptional repressor of NAD biosynthesis genes: nadR (RIN60_19525).
5) Deamino-NAD+ => NAD+. ATP + Deamino-NAD+ + Ammonia <=> AMP + Diphosphate + NAD+ (R00189, EC 6.3.1.5). Catalysed by NAD+ synthase: nadE (RIN60_13130).

Further reactions
* Succinate semialdehyde => Succinate. Succinate semialdehyde + NAD+ + H2O <=> Succinate + NADH + H+ (R00713, EC 1.2.1.16, 1.2.1.24). Catalysed by succinate-semialdehyde dehydrogenase / glutarate-semialdehyde dehydrogenase: RIN60_02450, RIN60_19760; succinate-semialdehyde dehydrogenase: sad (RIN60_10995).
* Succinate semialdehyde => Succinate. Succinate semialdehyde + NADP+ + H2O <=> Succinate + NADPH + H+ (R00714, EC 1.2.1.16, 1.2.1.79). Catalysed by succinate-semialdehyde dehydrogenase / glutarate-semialdehyde dehydrogenase: RIN60_02450, RIN60_19760; succinate-semialdehyde dehydrogenase: sad.
* Nicotinate D-ribonucleotide <=> Nicotinate. Nicotinate D-ribonucleotide + Diphosphate + ADP + Orthophosphate <=> Nicotinate + 5-Phospho-alpha-D-ribose 1-diphosphate + ATP + H2O + H+ (R01724, EC 6.3.4.21). Catalysed by nicotinate phosphoribosyltransferase: pncB (RIN60_15130).
* Nicotinate D-ribonucleotide => Nicotinate D-ribonucleoside. Nicotinate D-ribonucleotide + H2O <=> Nicotinate D-ribonucleoside + Orthophosphate (R03346, EC 3.1.3.5). Catalysed by 5'-nucleotidase: RIN60_16505; 5'/3'-nucleotidase: surE (RIN60_04830), surE (RIN60_14615); 5'-nucleotidase / UDP-sugar diphosphatase: ushA (RIN60_17200).
* Nicotinate D-ribonucleoside <=> Nicotinate. Nicotinate D-ribonucleoside + Orthophosphate <=> Nicotinate + alpha-D-Ribose 1-phosphate + H+ (R02295, EC 2.4.2.1). Catalysed by purine-nucleoside phosphorylase: xapA (RIN60_17060); purine-nucleoside phosphorylase: deoD (RIN60_19550).
* Deamino-NAD+ => Nicotinate D-ribonucleotide. Deamino-NAD+ + H2O <=> AMP + Nicotinate D-ribonucleotide (R03004, EC 3.6.1.22, 3.6.1.9). Catalysed by NAD+ diphosphatase: nudC (RIN60_21375); nucleoside triphosphate diphosphatase: mazG (RIN60_04725).
* Nicotinamide => Nicotinate. Nicotinamide + H2O <=> Nicotinate + Ammonia (R01268, EC 3.5.1.19). Catalysed by nicotinamidase/pyrazinamidase: pncA (RIN60_13265).
* NAD+ => Nicotinamide D-ribonucleotide. NAD+ + H2O <=> AMP + Nicotinamide D-ribonucleotide (R00103, EC 3.6.1.22, 3.6.1.9). Catalysed by NAD+ diphosphatase: nudC; nucleoside triphosphate diphosphatase: mazG.
* Nicotinamide D-ribonucleotide <=> NAD+. ATP + Nicotinamide D-ribonucleotide <=> Diphosphate + NAD+ (R00137, EC 2.7.7.1, 2.7.7.18). Catalysed by nicotinate-nucleotide adenylyltransferase: nadD; HTH-type transcriptional regulator, transcriptional repressor of NAD biosynthesis genes: nadR.
* NAD+ => NADP+. ATP + NAD+ <=> ADP + NADP+ (R00104, EC 2.7.1.23). Catalysed by NAD+ kinase: nadK (RIN60_05505).
* NAD+ <=> NADP+. NADPH + NAD+ <=> NADP+ + NADH (R00112, EC 1.6.1.1). Catalysed by NAD(P) transhydrogenase: sthA (RIN60_22085).
* NAD+ => Nicotinamide. NAD+ + Histone N6-acetyl-L-lysine + H2O <=> Nicotinamide + Histone-L-lysine + O-Acetyl-ADP-ribose + H+ (R10633, EC 2.3.1.286). Catalysed by NAD-dependent protein deacetylase/lipoamidase: cobB (RIN60_13580).
* NAD+ => Nicotinamide. NAD+ + Protein N6-acetyl-L-lysine + H2O <=> Nicotinamide + Protein lysine + O-Acetyl-ADP-ribose + H+ (R10634, EC 2.3.1.286). Catalysed by NAD-dependent protein deacetylase/lipoamidase: cobB.
* NAD+ <=> NADP+. NADPH + NAD+ + H+ <=> NADP+ + NADH + H+ (R13176, EC 7.1.1.1). Catalysed by proton-translocating NAD(P)+ transhydrogenase subunit alpha: pntA (RIN60_12065); proton-translocating NAD(P)+ transhydrogenase subunit beta: pntB (RIN60_12060).
* Nicotinamide D-ribonucleotide => Nicotinate D-ribonucleotide. Nicotinamide D-ribonucleotide + H2O <=> Nicotinate D-ribonucleotide + Ammonia (R02322, EC 3.5.1.42). Catalysed by nicotinamide-nucleotide amidase: pncC (RIN60_05140).
* Nicotinamide D-ribonucleotide => Nicotinamide-beta-riboside. Nicotinamide D-ribonucleotide + H2O <=> Nicotinamide-beta-riboside + Orthophosphate (R02323, EC 3.1.3.5). Catalysed by 5'-nucleotidase: RIN60_16505; 5'/3'-nucleotidase: surE; 5'-nucleotidase / UDP-sugar diphosphatase: ushA.
* Nicotinamide-beta-riboside <=> Nicotinamide. Nicotinamide-beta-riboside + Orthophosphate <=> Nicotinamide + alpha-D-Ribose 1-phosphate (R02294, EC 2.4.2.1). Catalysed by purine-nucleoside phosphorylase: xapA; purine-nucleoside phosphorylase: deoD.
* Nicotinamide-beta-riboside => Nicotinamide D-ribonucleotide. ATP + Nicotinamide-beta-riboside <=> ADP + Nicotinamide D-ribonucleotide (R02324, EC 2.7.1.22). Catalysed by HTH-type transcriptional regulator, transcriptional repressor of NAD biosynthesis genes: nadR.

Modules complete in this genome
* NAD biosynthesis, aspartate => quinolinate => NAD (M00115)
